A KEGG organism pathway
Organism: Rheinheimera sp. D18 (Prokaryotes > Bacteria > other Gammaproteobacteria > Rheinheimera)
Genes are placed on KEGG's reference pathway by orthology. The organism may not use every step.

Reaction sequence 1 (genes listed for only part of it)
Step 1: D-Glyceraldehyde 3-phosphate + Pyruvate <=> 1-Deoxy-D-xylulose 5-phosphate. Pyruvate + D-Glyceraldehyde 3-phosphate <=> 1-Deoxy-D-xylulose 5-phosphate + CO2 (R05636, EC 2.2.1.7). Catalysed by 1-deoxy-D-xylulose-5-phosphate synthase: E0Z06_05315.
Step 2: 1-Deoxy-D-xylulose 5-phosphate => 2-C-Methyl-D-erythritol 4-phosphate. 2-C-Methyl-D-erythritol 4-phosphate + NADP+ <=> 1-Deoxy-D-xylulose 5-phosphate + NADPH + H+ (R05688, EC 1.1.1.267). Catalysed by 1-deoxy-D-xylulose-5-phosphate reductoisomerase: E0Z06_11490.
Step 3: 2-C-Methyl-D-erythritol 4-phosphate => 4-(Cytidine 5'-diphospho)-2-C-methyl-D-erythritol. 2-C-Methyl-D-erythritol 4-phosphate + CTP <=> 4-(Cytidine 5'-diphospho)-2-C-methyl-D-erythritol + Diphosphate (R05633, EC 2.7.7.60). Catalysed by 2-C-methyl-D-erythritol 4-phosphate cytidylyltransferase: E0Z06_04250.
Step 4: 4-(Cytidine 5'-diphospho)-2-C-methyl-D-erythritol => 2-Phospho-4-(cytidine 5'-diphospho)-2-C-methyl-D-erythritol. 4-(Cytidine 5'-diphospho)-2-C-methyl-D-erythritol + ATP <=> 2-Phospho-4-(cytidine 5'-diphospho)-2-C-methyl-D-erythritol + ADP (R05634, EC 2.7.1.148). Catalysed by 4-diphosphocytidyl-2-C-methyl-D-erythritol kinase: E0Z06_11055.
Step 5: 2-Phospho-4-(cytidine 5'-diphospho)-2-C-methyl-D-erythritol => 2-C-Methyl-D-erythritol 2,4-cyclodiphosphate. 2-Phospho-4-(cytidine 5'-diphospho)-2-C-methyl-D-erythritol <=> 2-C-Methyl-D-erythritol 2,4-cyclodiphosphate + CMP (R05637, EC 4.6.1.12). Catalysed by 2-C-methyl-D-erythritol 2,4-cyclodiphosphate synthase: E0Z06_04255.
Step 6: 2-C-Methyl-D-erythritol 2,4-cyclodiphosphate => 1-Hydroxy-2-methyl-2-butenyl 4-diphosphate. 2-C-Methyl-D-erythritol 2,4-cyclodiphosphate + 2 Reduced ferredoxin <=> 1-Hydroxy-2-methyl-2-butenyl 4-diphosphate + H2O + 2 Oxidized ferredoxin (R08689, EC 1.17.7.1). Catalysed by (E)-4-hydroxy-3-methylbut-2-enyl-diphosphate synthase: E0Z06_12650. Alternatively: 1-Hydroxy-2-methyl-2-butenyl 4-diphosphate + H2O + Oxidized flavodoxin <=> 2-C-Methyl-D-erythritol 2,4-cyclodiphosphate + Reduced flavodoxin (R10859, EC 1.17.7.3). Catalysed by (E)-4-hydroxy-3-methylbut-2-enyl-diphosphate synthase: E0Z06_12650.
Step 7: 1-Hydroxy-2-methyl-2-butenyl 4-diphosphate => Isopentenyl diphosphate. 1-Hydroxy-2-methyl-2-butenyl 4-diphosphate + 2 Reduced ferredoxin + 2 H+ <=> Isopentenyl diphosphate + 2 Oxidized ferredoxin + H2O (R05884, EC 1.17.7.4). Catalysed by 4-hydroxy-3-methylbut-2-en-1-yl diphosphate reductase: E0Z06_12085.
Step 8: Isopentenyl diphosphate <=> Dimethylallyl diphosphate. Reaction R01123. No gene is listed for this step.

Reaction sequence 2 (genes listed for only part of it)
Step 1: Dimethylallyl diphosphate + Isopentenyl diphosphate => Geranyl diphosphate. Dimethylallyl diphosphate + Isopentenyl diphosphate <=> Diphosphate + Geranyl diphosphate (R01658, EC 2.5.1.1). Catalysed by farnesyl diphosphate synthase: ispA (E0Z06_05320).
Step 2: Geranyl diphosphate + Isopentenyl diphosphate => trans,trans-Farnesyl diphosphate. Geranyl diphosphate + Isopentenyl diphosphate <=> Diphosphate + trans,trans-Farnesyl diphosphate (R02003, EC 2.5.1.10). Catalysed by farnesyl diphosphate synthase: ispA.
Step 3: trans,trans-Farnesyl diphosphate + Isopentenyl diphosphate => Geranylgeranyl diphosphate. Reaction R02061. No gene is listed for this step.

Further reactions
  Acetyl-CoA <=> Acetoacetyl-CoA. 2 Acetyl-CoA <=> CoA + Acetoacetyl-CoA (R00238, EC 2.3.1.9). Catalysed by acetyl-CoA C-acetyltransferase: E0Z06_06440, E0Z06_05780.
  trans-Anhydromevalonate 5-phosphate => Isopentenyl phosphate. trans-Anhydromevalonate 5-phosphate <=> Isopentenyl phosphate + CO2 (R12895, EC 4.1.1.126). Catalysed by flavin prenyltransferase: E0Z06_11555.
  1-Hydroxy-2-methyl-2-butenyl 4-diphosphate => Dimethylallyl diphosphate. Dimethylallyl diphosphate + 2 Oxidized ferredoxin + H2O <=> 1-Hydroxy-2-methyl-2-butenyl 4-diphosphate + 2 Reduced ferredoxin + 2 H+ (R08210, EC 1.17.7.4). Catalysed by 4-hydroxy-3-methylbut-2-en-1-yl diphosphate reductase: E0Z06_12085.
  trans,trans-Farnesyl diphosphate => di-trans,poly-cis-Undecaprenyl diphosphate. trans,trans-Farnesyl diphosphate + 8 Isopentenyl diphosphate <=> di-trans,poly-cis-Undecaprenyl diphosphate + 8 Diphosphate (R06447, EC 2.5.1.31). Catalysed by undecaprenyl diphosphate synthase: uppS (E0Z06_11500).
  trans,trans-Farnesyl diphosphate => all-trans-Octaprenyl diphosphate. trans,trans-Farnesyl diphosphate + 5 Isopentenyl diphosphate <=> all-trans-Octaprenyl diphosphate + 5 Diphosphate (R09248, EC 2.5.1.90). Catalysed by octaprenyl-diphosphate synthase: E0Z06_01605.

This pathway is Terpenoid backbone biosynthesis - Rheinheimera sp. D18.
KEGG pathway rhh00900
Class: Metabolism > Metabolism of terpenoids and polyketides
